Organism: Dyella dinghuensis. Proteins placed by automatic annotation (unreviewed entries).

Member: D-alanine--D-alanine ligase (EC 6.3.2.4). Genes: ddl (EKH79_14480, A0A432LPJ9)
  2 D-alanine + ATP = D-alanyl-D-alanine + ADP + phosphate + H(+) [RHEA:11224]
Member: UDP-N-acetylmuramate dehydrogenase (EC 1.3.1.98). Genes: murB (EKH79_01605, A0A432LYR9)
  UDP-N-acetyl-alpha-D-muramate + NADP(+) = UDP-N-acetyl-3-O-(1-carboxyvinyl)-alpha-D-glucosamine + NADPH + H(+) [RHEA:12248]
Member: UDP-N-acetylmuramoyl-L-alanine--D-glutamate ligase (EC 6.3.2.9); UDP-N-acetylmuramoyl-L-alanine--L-glutamate ligase (EC 6.3.2.53). Genes: murD2 (EKH79_15945, A0A432LQB9)
  UDP-N-acetyl-alpha-D-muramoyl-L-alanine + D-glutamate + ATP = UDP-N-acetyl-alpha-D-muramoyl-L-alanyl-D-glutamate + ADP + phosphate + H(+) [RHEA:16429]
  UDP-N-acetyl-alpha-D-muramoyl-L-alanine + L-glutamate + ATP = UDP-N-acetyl-alpha-D-muramoyl-L-alanyl-L-glutamate + ADP + phosphate + H(+) [RHEA:58816]
Member: UDP-N-acetylglucosamine 1-carboxyvinyltransferase (EC 2.5.1.7). Genes: murA (EKH79_07815, A0A432LTW6)
  phosphoenolpyruvate + UDP-N-acetyl-alpha-D-glucosamine = UDP-N-acetyl-3-O-(1-carboxyvinyl)-alpha-D-glucosamine + phosphate [RHEA:18681]
Member: UDP-N-acetylmuramate--L-alanine ligase (EC 6.3.2.8). Genes: murC (EKH79_14475, A0A432LQ35)
  UDP-N-acetyl-alpha-D-muramate + L-alanine + ATP = UDP-N-acetyl-alpha-D-muramoyl-L-alanine + ADP + phosphate + H(+) [RHEA:23372]
Member: UDP-N-acetylmuramoyl-L-alanyl-D-glutamate--2,6-diaminopimelate ligase (EC 6.3.2.13). Genes: murE (EKH79_14450, A0A3S0PEG9)
  UDP-N-acetyl-alpha-D-muramoyl-L-alanyl-D-glutamate + meso-2,6-diaminopimelate + ATP = UDP-N-acetyl-alpha-D-muramoyl-L-alanyl-gamma-D-glutamyl-meso-2,6-diaminopimelate + ADP + phosphate + H(+) [RHEA:23676]
Member: peptidoglycan glycosyltransferase (EC 2.4.99.28). Genes: rodA (EKH79_09295, A0A3S0PF55), mtgA (EKH79_09430, A0A3S0REI0), pbpC (EKH79_04365, A0A3S0RVC8), ftsW (EKH79_14465, A0A432LQ16), mrcB (EKH79_16020, A0A432LR55), EKH79_08490 (A0A432LTE9)
  [GlcNAc-(1->4)-Mur2Ac(oyl-L-Ala-gamma-D-Glu-L-Lys-D-Ala-D-Ala)](n)-di-trans,octa-cis-undecaprenyl diphosphate + beta-D-GlcNAc-(1->4)-Mur2Ac(oyl-L-Ala-gamma-D-Glu-L-Lys-D-Ala-D-Ala)-di-trans,octa-cis-undecaprenyl diphosphate = [GlcNAc-(1->4)-Mur2Ac(oyl-L-Ala-gamma-D-Glu-L-Lys-D-Ala-D-Ala)](n+1)-di-trans,octa-cis-undecaprenyl diphosphate + di-trans,octa-cis-undecaprenyl diphosphate + H(+) [RHEA:23708]
Member: UDP-N-acetylmuramoyl-tripeptide--D-alanyl-D-alanine ligase (EC 6.3.2.10). Genes: murF (EKH79_14455, A0A432LPZ7)
  D-alanyl-D-alanine + UDP-N-acetyl-alpha-D-muramoyl-L-alanyl-gamma-D-glutamyl-meso-2,6-diaminopimelate + ATP = UDP-N-acetyl-alpha-D-muramoyl-L-alanyl-gamma-D-glutamyl-meso-2,6-diaminopimeloyl-D-alanyl-D-alanine + ADP + phosphate + H(+) [RHEA:28374]
Member: phospho-N-acetylmuramoyl-pentapeptide-transferase (EC 2.7.8.13). Genes: mraY (EKH79_14460, A0A3S0RRB0)
  UDP-N-acetyl-alpha-D-muramoyl-L-alanyl-gamma-D-glutamyl-meso-2,6-diaminopimeloyl-D-alanyl-D-alanine + di-trans,octa-cis-undecaprenyl phosphate = di-trans,octa-cis-undecaprenyl diphospho-N-acetyl-alpha-D-muramoyl-L-alanyl-D-glutamyl-meso-2,6-diaminopimeloyl-D-alanyl-D-alanine + UMP [RHEA:28386]
Member: undecaprenyldiphospho-muramoylpentapeptide beta-N-acetylglucosaminyltransferase (EC 2.4.1.227). Genes: murG (EKH79_14470, A0A432LPK8)
  di-trans,octa-cis-undecaprenyl diphospho-N-acetyl-alpha-D-muramoyl-L-alanyl-D-glutamyl-meso-2,6-diaminopimeloyl-D-alanyl-D-alanine + UDP-N-acetyl-alpha-D-glucosamine = di-trans,octa-cis-undecaprenyl diphospho-[N-acetyl-alpha-D-glucosaminyl-(1->4)]-N-acetyl-alpha-D-muramoyl-L-alanyl-D-glutamyl-meso-2,6-diaminopimeloyl-D-alanyl-D-alanine + UDP + H(+) [RHEA:31227]
Member: UDP-N-acetyl-alpha-D-muramoyl-L-alanyl-L-glutamate epimerase (EC 5.1.1.23). Genes: murL (EKH79_15940, A0A432LQT7)
  UDP-N-acetyl-alpha-D-muramoyl-L-alanyl-L-glutamate + ATP + H2O = UDP-N-acetyl-alpha-D-muramoyl-L-alanyl-D-glutamate + AMP + diphosphate + H(+) [RHEA:58812]
Other members. Genes: EKH79_09280 (A0A3S0WPA7), ftsI (EKH79_14445, A0A432LPR3), murJ (EKH79_06180, A0A432LW09), murJ (EKH79_01595, A0A432LXI6)

Pathway: peptidoglycan biosynthesis (cell wall biogenesis) in Dyella dinghuensis.
